Gluconeogenesis in Taibaiella lutea

Class: Carbohydrate biosynthesis. Proteins placed by automatic annotation (unreviewed entries).

Member: glucose-6-phosphate isomerase (EC 5.3.1.9). Genes: pgi (F0919_18210, A0A5M6CC38)
  alpha-D-glucose 6-phosphate = beta-D-fructose 6-phosphate [RHEA:11816]
Member: triose-phosphate isomerase (EC 5.3.1.1). Genes: tpiA (F0919_02360, A0A5M6CMU0)
  D-glyceraldehyde 3-phosphate = dihydroxyacetone phosphate [RHEA:18585]
Member: phosphoenolpyruvate carboxykinase (ATP) (EC 4.1.1.49). Genes: pckA (F0919_11355, A0A5M6CFC3)
  oxaloacetate + ATP = phosphoenolpyruvate + ADP + CO2 [RHEA:18617]
Member: pyruvate carboxylase (EC 6.4.1.1). Genes: F0919_11850 (A0A5M6CE29)
  hydrogencarbonate + pyruvate + ATP = oxaloacetate + ADP + phosphate + H(+) [RHEA:20844]
